Regulon: Vradi08g08580 targets
Species: Vigna radiata
Database: PlantRegMap
Method: promoter motif matches that lie in conserved elements or pass the FunTFBS conservation filter

Targets with a functional binding site (FunTFBS) (220):
Vradi0007s00130, Vradi0007s00210, Vradi0007s00730, Vradi0007s00850, Vradi0007s01710, Vradi0023s00370, Vradi0043s00040, Vradi0043s00200, Vradi0043s00540, Vradi0048s00670, Vradi0051s00540, Vradi0083s01130, Vradi0100s00390, Vradi0129s00090, Vradi0131s00050, Vradi0131s00150, Vradi0153s00440, Vradi0158s00560, Vradi0165s00140, Vradi0167s00100, Vradi0171s00140, Vradi0183s00180, Vradi0183s00220, Vradi0183s00290, Vradi01g01650,
Vradi01g02730, Vradi01g04040, Vradi01g04340, Vradi01g04470, Vradi01g04730, Vradi01g05750, Vradi01g07510, Vradi01g07710, Vradi01g07930, Vradi01g10500, Vradi01g10690, Vradi01g11140, Vradi01g11830, Vradi01g12050, Vradi01g14450, Vradi0212s00010, Vradi0215s00270, Vradi0223s00310, Vradi0230s00070, Vradi0265s00010, Vradi0293s00010, Vradi02g03740, Vradi02g04290, Vradi02g05620, Vradi02g06650,
Vradi02g08700, Vradi02g09860, Vradi02g11830, Vradi02g12400, Vradi02g12730, Vradi02g13080, Vradi02g13470, Vradi02g14430, Vradi0308s00030, Vradi0319s00050, Vradi0324s00010, Vradi0361s00090, Vradi0365s00030, Vradi0369s00030, Vradi0374s00020, Vradi0384s00040, Vradi0390s00050, Vradi03g00590, Vradi03g01800, Vradi03g03420, Vradi03g03520, Vradi03g03940, Vradi03g04900, Vradi03g05080, Vradi03g07900,
Vradi03g08070, Vradi03g08200, Vradi03g08390, Vradi03g08890, Vradi03g09590, Vradi0401s00080, Vradi0430s00010, Vradi04g00160, Vradi04g02000, Vradi04g02810, Vradi04g03060, Vradi04g03630, Vradi04g07530, Vradi04g09220, Vradi04g09250, Vradi04g09280, Vradi04g09460, Vradi04g09520, Vradi04g09670, Vradi04g09860, Vradi04g09960, Vradi05g01180, Vradi05g02160, Vradi05g05950, Vradi05g06640,
Vradi05g08130, Vradi05g09090, Vradi05g10380, Vradi05g12240, Vradi05g13900, Vradi05g14480, Vradi05g14570, Vradi05g19620, Vradi05g19940, Vradi05g20340, Vradi05g23050, Vradi06g00660, Vradi06g02520, Vradi06g04110, Vradi06g04700, Vradi06g05550, Vradi06g07230, Vradi06g09410, Vradi06g09750, Vradi06g09840, Vradi06g10780, Vradi06g12020, Vradi06g13480, Vradi06g13560, Vradi06g14670,
Vradi07g01360, Vradi07g01380, Vradi07g02720, Vradi07g02810, Vradi07g04480, Vradi07g05460, Vradi07g05770, Vradi07g07330, Vradi07g09370, Vradi07g10440, Vradi07g12200, Vradi07g12230, Vradi07g12420, Vradi07g12910, Vradi07g13620, Vradi07g13800, Vradi07g14880, Vradi07g15150, Vradi07g15620, Vradi07g16260, Vradi07g17780, Vradi07g18980, Vradi07g19380, Vradi07g19400, Vradi07g20100,
Vradi07g21760, Vradi07g21950, Vradi07g22190, Vradi07g23000, Vradi07g23010, Vradi07g23090, Vradi07g23440, Vradi07g23490, Vradi07g24110, Vradi07g27500, Vradi07g28750, Vradi07g30050, Vradi08g01760, Vradi08g02760, Vradi08g02830, Vradi08g03180, Vradi08g07920, Vradi08g10040, Vradi08g12310, Vradi08g14270, Vradi08g15950, Vradi08g16590, Vradi08g17710, Vradi08g17830, Vradi08g18690,
Vradi08g18800, Vradi08g19010, Vradi08g19370, Vradi08g20800, Vradi08g21120, Vradi08g21340, Vradi09g00020, Vradi09g00080, Vradi09g00580, Vradi09g01190, Vradi09g01220, Vradi09g01270, Vradi09g03030, Vradi09g03080, Vradi09g03270, Vradi09g03700, Vradi09g06200, Vradi09g06950, Vradi09g07610, Vradi09g08230, Vradi10g00930, Vradi10g00950, Vradi10g03780, Vradi10g04540, Vradi10g04620,
Vradi10g04630, Vradi10g05300, Vradi10g06200, Vradi10g06640, Vradi10g07410, Vradi10g07430, Vradi10g09050, Vradi10g09980, Vradi10g10530, Vradi10g12060, Vradi11g00240, Vradi11g00610, Vradi11g01220, Vradi11g03800, Vradi11g04870, Vradi11g05710, Vradi11g07310, Vradi11g07610, Vradi11g08930, Vradi11g11020

Targets with a motif in a conserved element (323):
Vradi05g15150, Vradi09g09240, Vradi02g13440, Vradi07g09880, Vradi09g09460, Vradi06g16990, Vradi09g05130, Vradi07g18370, Vradi07g05310, Vradi0165s00040, Vradi04g10210, Vradi05g08160, Vradi08g15890, Vradi03g01580, Vradi06g12350, Vradi0083s00900, Vradi11g04060, Vradi02g07070, Vradi0179s00130, Vradi11g05130, Vradi11g08960, Vradi02g13990, Vradi03g07140, Vradi04g05290, Vradi04g01770,
Vradi08g08270, Vradi06g04740, Vradi10g11350, Vradi08g22240, Vradi07g03800, Vradi05g08460, Vradi0223s00430, Vradi03g00250, Vradi05g08640, Vradi08g23250, Vradi08g17200, Vradi08g18170, Vradi05g15430, Vradi05g23200, Vradi06g04670, Vradi03g00780, Vradi06g09740, Vradi07g02930, Vradi0160s00280, Vradi11g01620, Vradi0007s01060, Vradi08g15220, Vradi05g00790, Vradi08g15390, Vradi05g20410,
Vradi02g09350, Vradi01g06660, Vradi06g00820, Vradi09g03460, Vradi08g16370, Vradi06g05300, Vradi11g03580, Vradi07g30820, Vradi07g11810, Vradi09g05490, Vradi07g27900, Vradi04g00910, Vradi11g11030, Vradi05g13790, Vradi05g02870, Vradi09g04300, Vradi09g09910, Vradi0335s00020, Vradi01g03470, Vradi08g06530, Vradi0180s00210, Vradi06g08680, Vradi11g13130, Vradi07g27810, Vradi05g22880,
Vradi0048s00450, Vradi0396s00020, Vradi10g03110, Vradi0289s00110, Vradi0281s00040, Vradi11g08120, Vradi07g09810, Vradi04g05130, Vradi04g04480, Vradi07g20030, Vradi09g03680, Vradi05g15090, Vradi07g13200, Vradi06g15030, Vradi0153s00090, Vradi06g16680, Vradi06g09790, Vradi11g06170, Vradi0111s00190, Vradi06g16720, Vradi05g21900, Vradi05g07190, Vradi0083s01200, Vradi05g22860, Vradi06g08440,
Vradi0270s00030, Vradi01g10530, Vradi06g03760, Vradi02g04520, Vradi06g11250, Vradi02g02170, Vradi07g09520, Vradi11g05050, Vradi02g02140, Vradi08g05240, Vradi0051s00010, Vradi09g05170, Vradi08g11790, Vradi02g00540, Vradi05g19200, Vradi05g18090, Vradi08g17170, Vradi11g09870, Vradi11g02660, Vradi11g07790, Vradi06g02120, Vradi0083s01010, Vradi09g02080, Vradi05g01890, Vradi05g09570,
Vradi0023s00150, Vradi06g01170, Vradi03g09380, Vradi0335s00050, Vradi06g15160, Vradi06g00510, Vradi06g03720, Vradi0215s00220, Vradi11g12290, Vradi08g12880, Vradi06g05100, Vradi07g01460, Vradi08g20920, Vradi0380s00100, Vradi05g17190, Vradi11g08250, Vradi05g11900, Vradi11g09600, Vradi05g09590, Vradi08g09780, Vradi11g05190, Vradi0222s00120, Vradi07g28240, Vradi05g08520, Vradi06g05850,
Vradi02g12910, Vradi01g11960, Vradi03g03040, Vradi0264s00180, Vradi05g11190, Vradi09g01060, Vradi07g24980, Vradi04g06240, Vradi01g08620, Vradi08g23340, Vradi11g03430, Vradi10g12550, Vradi07g28630, Vradi0253s00050, Vradi07g29540, Vradi02g07510, Vradi02g04990, Vradi01g09270, Vradi0360s00070, Vradi11g06250, Vradi07g03920, Vradi0095s00150, Vradi01g04660, Vradi02g12540, Vradi0161s00200,
Vradi06g05200, Vradi05g11150, Vradi08g21010, Vradi05g19430, Vradi08g19090, Vradi0284s00080, Vradi07g16220, Vradi02g03180, Vradi03g06410, Vradi05g11180, Vradi05g13950, Vradi06g14350, Vradi02g02830, Vradi05g02570, Vradi02g03290, Vradi05g04600, Vradi0091s00200, Vradi10g09400, Vradi07g09500, Vradi01g14100, Vradi10g11450, Vradi03g08620, Vradi06g16650, Vradi10g05940, Vradi03g00900,
Vradi05g19370, Vradi05g02290, Vradi03g09200, Vradi05g02690, Vradi11g05580, Vradi07g29110, Vradi07g17890, Vradi03g06740, Vradi06g05060, Vradi05g05820, Vradi07g28370, Vradi02g07500, Vradi08g13090, Vradi0189s00020, Vradi08g02840, Vradi0215s00230, Vradi02g13640, Vradi05g16620, Vradi07g27090, Vradi07g23420, Vradi05g19550, Vradi04g01240, Vradi06g16530, Vradi08g17920, Vradi0273s00220,
Vradi08g04440, Vradi0380s00030, Vradi03g03360, Vradi0122s00380, Vradi11g00910, Vradi03g02180, Vradi06g01990, Vradi01g10720, Vradi0268s00110, Vradi06g14180, Vradi03g06750, Vradi02g13710, Vradi02g01490, Vradi08g08140, Vradi06g15960, Vradi02g00850, Vradi02g08190, Vradi0390s00020, Vradi07g14610, Vradi10g13400, Vradi0183s00150, Vradi05g15240, Vradi03g08900, Vradi06g08950, Vradi11g08690,
Vradi0253s00260, Vradi11g06620, Vradi11g05020, Vradi10g12210, Vradi05g14410, Vradi02g01690, Vradi04g02280, Vradi0083s01090, Vradi05g14840, Vradi02g07520, Vradi0184s00310, Vradi0179s00100, Vradi10g03150, Vradi03g06780, Vradi07g27400, Vradi07g05320, Vradi11g08310, Vradi08g00040, Vradi07g15400, Vradi05g20400, Vradi07g23200, Vradi06g05890, Vradi0083s00380, Vradi07g25370, Vradi07g13280,
Vradi06g04140, Vradi06g07630, Vradi07g11800, Vradi11g08360, Vradi10g02880, Vradi07g30690, Vradi08g21550, Vradi07g26420, Vradi01g03290, Vradi01g04170, Vradi0133s00260, Vradi07g26860, Vradi07g21510, Vradi06g07340, Vradi04g02440, Vradi11g08600, Vradi01g08610, Vradi01g01140, Vradi03g06230, Vradi02g02800, Vradi0122s00310, Vradi0149s00130, Vradi02g03670, Vradi05g22020, Vradi08g03050,
Vradi11g11480, Vradi05g07430, Vradi10g06290, Vradi07g16080, Vradi0184s00130, Vradi08g06170, Vradi05g05610, Vradi07g17230, Vradi09g05290, Vradi02g08900, Vradi02g09660, Vradi04g05920, Vradi10g09130, Vradi0292s00150, Vradi08g13880, Vradi11g06160, Vradi06g01160, Vradi07g30810, Vradi07g27750, Vradi01g06100, Vradi0023s00610, Vradi08g19520, Vradi07g27110
